Regulon: LOC_Os04g56780 targets
Species: Oryza sativa Japonica Group
Database: PlantRegMap

Genes with the motif in their promoter (1019):
LOC_Os03g56900, LOC_Os05g30750, LOC_Os03g14150, LOC_Os02g21830, LOC_Os11g43570, LOC_Os02g38780, LOC_Os07g18190, LOC_Os05g09500, LOC_Os10g04110, LOC_Os05g32990, LOC_Os02g19470, LOC_Os09g01490, LOC_Os11g33320, LOC_Os07g46280, LOC_Os12g42220, LOC_Os05g44850, LOC_Os08g31020, LOC_Os04g01150, LOC_Os01g13530, LOC_Os01g03950, LOC_Os05g02900, LOC_Os09g10240, LOC_Os05g02435, LOC_Os10g41650, LOC_Os11g37990,
LOC_Os06g30040, LOC_Os06g50060, LOC_Os10g42520, LOC_Os12g17280, LOC_Os09g39950, LOC_Os03g04300, LOC_Os06g21830, LOC_Os08g43800, LOC_Os10g38770, LOC_Os03g06810, LOC_Os10g07100, LOC_Os03g36810, LOC_Os12g08250, LOC_Os01g52900, LOC_Os03g17880, LOC_Os01g25065, LOC_Os04g48390, LOC_Os03g42600, LOC_Os12g41810, LOC_Os10g42580, LOC_Os04g54730, LOC_Os01g65902, LOC_Os02g56860, LOC_Os11g17970, LOC_Os02g58730,
LOC_Os04g27600, LOC_Os01g40110, LOC_Os08g02690, LOC_Os07g49110, LOC_Os06g46590, LOC_Os08g12900, LOC_Os02g47980, LOC_Os01g52750, LOC_Os04g14204, LOC_Os12g40330, LOC_Os03g41070, LOC_Os01g03810, LOC_Os11g02440, LOC_Os03g50590, LOC_Os09g13680, LOC_Os07g23280, LOC_Os03g38170, LOC_Os01g74080, LOC_Os11g10920, LOC_Os11g05780, LOC_Os05g40800, LOC_Os01g71250, LOC_Os04g38530, LOC_Os06g08320, LOC_Os01g04470,
LOC_Os04g53730, LOC_Os06g28310, LOC_Os02g51900, LOC_Os11g42960, LOC_Os08g14195, LOC_Os01g70970, LOC_Os01g25930, LOC_Os01g46530, LOC_Os08g45210, LOC_Os09g22510, LOC_Os06g37100, LOC_Os05g01690, LOC_Os03g07160, LOC_Os05g41080, LOC_Os02g06860, LOC_Os08g13170, LOC_Os09g02200, LOC_Os04g34976, LOC_Os02g40250, LOC_Os05g07970, LOC_Os06g24280, LOC_Os01g01920, LOC_Os06g27650, LOC_Os02g15885, LOC_Os03g14920,
LOC_Os12g03594, LOC_Os01g37960, LOC_Os07g28250, LOC_Os03g02460, LOC_Os02g54940, LOC_Os03g16910, LOC_Os08g42180, LOC_Os12g03860, LOC_Os12g42284, LOC_Os12g19100, LOC_Os07g05720, LOC_Os02g26540, LOC_Os01g20820, LOC_Os02g40480, LOC_Os04g30920, LOC_Os01g68524, LOC_Os04g35670, LOC_Os01g12770, LOC_Os03g61120, LOC_Os07g02400, LOC_Os09g09970, LOC_Os04g11940, LOC_Os03g01250, LOC_Os03g62060, LOC_Os08g35920,
LOC_Os08g20080, LOC_Os03g41080, LOC_Os08g32750, LOC_Os04g08010, LOC_Os06g13630, LOC_Os09g07660, LOC_Os12g05720, LOC_Os09g20090, LOC_Os09g40000, LOC_Os10g14230, LOC_Os11g17450, LOC_Os05g04660, LOC_Os08g33920, LOC_Os10g21770, LOC_Os02g55370, LOC_Os05g03750, LOC_Os11g15490, LOC_Os02g02560, LOC_Os11g40480, LOC_Os10g10060, LOC_Os01g68700, LOC_Os04g52190, LOC_Os02g08210, LOC_Os08g42710, LOC_Os06g47620,
LOC_Os01g02920, LOC_Os11g07180, LOC_Os04g29750, LOC_Os05g28070, LOC_Os11g01830, LOC_Os01g51420, LOC_Os03g55490, ChrSy.fgenesh.gene.32, LOC_Os04g58590, LOC_Os06g42110, LOC_Os06g22130, LOC_Os06g01750, LOC_Os02g30160, LOC_Os04g05790, LOC_Os10g36090, LOC_Os11g25780, LOC_Os12g27480, LOC_Os01g72470, LOC_Os05g16970, LOC_Os09g26750, LOC_Os07g09130, LOC_Os08g22036, LOC_Os01g06100, LOC_Os08g01470, LOC_Os08g15280,
LOC_Os04g25890, LOC_Os07g03950, LOC_Os04g38042, LOC_Os01g64290, LOC_Os09g38130, LOC_Os01g21940, LOC_Os02g07570, LOC_Os11g47750, LOC_Os06g49760, LOC_Os07g38850, LOC_Os09g32740, LOC_Os01g02884, LOC_Os02g46490, LOC_Os09g39410, LOC_Os11g04010, LOC_Os05g14510, LOC_Os10g42420, LOC_Os08g26040, LOC_Os03g59152, LOC_Os04g47770, LOC_Os01g28700, LOC_Os03g60120, LOC_Os12g15410, LOC_Os02g09140, LOC_Os07g28010,
LOC_Os03g10700, LOC_Os07g35220, LOC_Os07g02590, LOC_Os04g48850, LOC_Os07g03260, LOC_Os03g35560, LOC_Os11g28400, LOC_Os08g36450, LOC_Os02g10500, LOC_Os11g48020, LOC_Os02g55360, LOC_Os09g33870, LOC_Os12g37070, LOC_Os12g29680, LOC_Os10g08740, LOC_Os04g16804, LOC_Os01g27900, LOC_Os03g61240, LOC_Os08g22054, LOC_Os08g30650, LOC_Os12g23840, LOC_Os04g52180, LOC_Os06g10530, LOC_Os11g05520, LOC_Os04g47370,
LOC_Os04g39360, LOC_Os11g45690, LOC_Os08g06370, LOC_Os02g26820, LOC_Os12g22480, LOC_Os10g39160, LOC_Os08g07460, LOC_Os07g45260, LOC_Os03g05060, LOC_Os08g09430, LOC_Os02g46680, LOC_Os02g57980, LOC_Os04g34250, LOC_Os09g01770, LOC_Os12g21860, LOC_Os01g08830, LOC_Os08g18940, LOC_Os05g19290, LOC_Os05g05340, LOC_Os01g07030, LOC_Os08g16280, LOC_Os06g24570, LOC_Os03g22720, LOC_Os12g11030, LOC_Os04g57980,
LOC_Os02g21340, LOC_Os02g45920, LOC_Os08g22012, LOC_Os08g42360, LOC_Os10g21366, LOC_Os01g28270, LOC_Os11g34610, LOC_Os08g04340, LOC_Os11g44580, LOC_Os11g47760, LOC_Os10g33840, LOC_Os11g10850, LOC_Os11g42100, LOC_Os03g48250, LOC_Os12g34052, LOC_Os01g35160, LOC_Os07g15890, LOC_Os01g12330, LOC_Os12g13810, LOC_Os04g42174, LOC_Os03g39270, LOC_Os12g42540, LOC_Os01g42770, LOC_Os11g05860, LOC_Os03g25530,
LOC_Os08g32010, LOC_Os10g05490, LOC_Os05g04520, LOC_Os09g24350, LOC_Os04g48750, LOC_Os03g30130, LOC_Os09g03750, LOC_Os05g35230, LOC_Os08g30990, LOC_Os05g40710, LOC_Os07g23150, LOC_Os09g18530, LOC_Os02g44550, LOC_Os06g03220, LOC_Os03g30020, LOC_Os06g49505, LOC_Os01g02680, LOC_Os03g62860, LOC_Os01g25500, LOC_Os10g12450, LOC_Os03g50940, LOC_Os06g02650, LOC_Os03g08430, LOC_Os02g09130, LOC_Os02g03060,
LOC_Os12g12160, LOC_Os02g58360, LOC_Os05g34280, LOC_Os11g13850, LOC_Os01g21930, LOC_Os02g20420, LOC_Os12g08200, LOC_Os01g22700, LOC_Os03g60810, LOC_Os01g01850, LOC_Os12g25050, LOC_Os05g46530, LOC_Os11g44940, LOC_Os01g33440, LOC_Os04g23870, LOC_Os10g13770, LOC_Os06g06270, LOC_Os02g54590, LOC_Os09g39000, LOC_Os12g26160, LOC_Os11g37060, LOC_Os12g08760, LOC_Os04g49690, LOC_Os11g14910, LOC_Os08g36270,
LOC_Os08g10820, LOC_Os01g09520, LOC_Os12g41780, LOC_Os07g01070, LOC_Os03g47350, LOC_Os01g01260, LOC_Os03g57370, LOC_Os03g48320, LOC_Os02g06390, LOC_Os11g42680, LOC_Os08g16610, LOC_Os02g01270, LOC_Os02g55720, LOC_Os02g58800, LOC_Os02g02580, LOC_Os04g02830, LOC_Os03g08310, LOC_Os07g33860, LOC_Os08g22864, LOC_Os09g15240, LOC_Os06g28700, LOC_Os04g25150, LOC_Os03g14160, LOC_Os05g14540, LOC_Os04g27190,
LOC_Os05g40270, LOC_Os06g37040, LOC_Os06g36800, LOC_Os12g17670, LOC_Os03g51200, LOC_Os07g17310, LOC_Os10g01720, LOC_Os08g07940, LOC_Os01g68490, LOC_Os02g28465, LOC_Os12g23990, LOC_Os02g32320, LOC_Os03g63530, LOC_Os02g57140, LOC_Os02g09520, LOC_Os07g24950, LOC_Os09g14019, LOC_Os08g26940, LOC_Os01g49290, LOC_Os03g12360, LOC_Os01g35560, LOC_Os06g06750, LOC_Os03g32880, LOC_Os04g30570, LOC_Os08g08586,
LOC_Os12g02720, LOC_Os06g11660, LOC_Os02g28460, LOC_Os02g09830, LOC_Os02g30870, LOC_Os03g63230, LOC_Os08g23360, LOC_Os01g54290, LOC_Os01g26280, LOC_Os02g54870, LOC_Os08g14420, LOC_Os02g03000, LOC_Os04g12570, LOC_Os08g35910, LOC_Os07g42740, LOC_Os05g49620, LOC_Os11g44230, LOC_Os01g13910, LOC_Os03g04860, LOC_Os06g23330, LOC_Os09g04924, LOC_Os03g28420, LOC_Os08g04250, LOC_Os11g38900, LOC_Os05g14010,
LOC_Os05g50730, LOC_Os07g03025, LOC_Os01g07180, LOC_Os04g24250, LOC_Os08g01080, LOC_Os04g45490, LOC_Os02g08220, LOC_Os03g28270, LOC_Os03g62020, LOC_Os09g30150, LOC_Os05g31300, LOC_Os01g05040, LOC_Os11g03330, LOC_Os08g29140, LOC_Os11g10180, LOC_Os10g22356, LOC_Os03g31410, LOC_Os10g39840, LOC_Os06g43470, LOC_Os02g57990, LOC_Os04g57900, LOC_Os04g08640, LOC_Os03g31542, LOC_Os07g32600, LOC_Os05g30410,
LOC_Os04g17250, LOC_Os12g37640, LOC_Os08g35240, LOC_Os09g39810, LOC_Os01g01430, LOC_Os05g13450, LOC_Os01g73780, LOC_Os03g06060, LOC_Os08g40280, LOC_Os11g26340, LOC_Os09g16790, LOC_Os11g19470, LOC_Os05g05110, LOC_Os03g50630, LOC_Os01g41145, LOC_Os05g43900, LOC_Os09g14800, LOC_Os08g21920, LOC_Os05g36240, LOC_Os10g20770, LOC_Os01g38390, LOC_Os05g05100, LOC_Os04g06350, LOC_Os03g53540, LOC_Os06g40370,
LOC_Os08g33488, LOC_Os01g09410, LOC_Os07g02390, LOC_Os04g55640, LOC_Os11g27540, LOC_Os09g25910, LOC_Os07g02430, LOC_Os05g43120, LOC_Os05g38630, LOC_Os09g15060, LOC_Os08g32980, LOC_Os05g37680, LOC_Os01g42010, LOC_Os08g41020, LOC_Os12g38800, LOC_Os03g40520, LOC_Os01g07340, LOC_Os01g58700, LOC_Os09g02300, LOC_Os01g60290, LOC_Os11g06300, LOC_Os04g16350, LOC_Os08g44980, LOC_Os11g18170, LOC_Os04g51690,
LOC_Os02g58220, LOC_Os06g19854, LOC_Os05g20620, LOC_Os01g23970, LOC_Os07g25650, LOC_Os08g38130, LOC_Os08g01390, LOC_Os08g02010, LOC_Os10g36070, LOC_Os05g51310, LOC_Os06g46920, LOC_Os08g08090, LOC_Os01g13350, LOC_Os11g10500, LOC_Os01g74100, LOC_Os07g36820, LOC_Os06g08650, LOC_Os11g40009, LOC_Os11g42300, LOC_Os12g11620, LOC_Os06g14420, LOC_Os02g06380, LOC_Os08g25839, LOC_Os08g40900, LOC_Os01g06670,
LOC_Os07g22224, LOC_Os04g51792, LOC_Os03g62130, LOC_Os02g08060, LOC_Os11g08190, LOC_Os04g54474, LOC_Os10g02830, LOC_Os12g10190, LOC_Os11g21880, LOC_Os01g37890, LOC_Os05g24430, LOC_Os02g05050, LOC_Os08g10460, LOC_Os06g01170, LOC_Os05g35220, LOC_Os06g11740, LOC_Os06g21540, LOC_Os04g51440, LOC_Os03g38010, LOC_Os05g40190, LOC_Os04g41770, LOC_Os10g38750, LOC_Os06g15750, LOC_Os02g35980, LOC_Os07g16030,
LOC_Os09g07760, LOC_Os01g49130, LOC_Os04g48450, LOC_Os04g49730, LOC_Os10g40900, LOC_Os04g58310, LOC_Os11g22396, LOC_Os11g06020, LOC_Os12g36810, LOC_Os02g58180, LOC_Os09g24250, LOC_Os02g21350, LOC_Os08g42580, LOC_Os02g35190, LOC_Os08g38150, LOC_Os10g01930, LOC_Os09g21880, LOC_Os05g48360, LOC_Os12g39750, LOC_Os01g08660, LOC_Os07g31760, LOC_Os12g11990, LOC_Os07g29480, LOC_Os02g55770, LOC_Os09g04700,
LOC_Os02g02730, LOC_Os08g34720, LOC_Os01g71170, LOC_Os02g03560, LOC_Os02g42360, LOC_Os09g09630, LOC_Os01g13450, LOC_Os07g14100, LOC_Os07g03279, LOC_Os01g26039, LOC_Os03g58540, LOC_Os06g10820, LOC_Os08g20090, LOC_Os08g27050, LOC_Os11g07930, LOC_Os07g22310, LOC_Os09g04480, ARD, LOC_Os06g02070, LOC_Os11g24320, LOC_Os01g25710, LOC_Os05g06660, LOC_Os03g06654, LOC_Os01g03420, LOC_Os02g55350,
LOC_Os04g38300, LOC_Os11g33000, LOC_Os10g20550, LOC_Os01g36220, LOC_Os01g54050, LOC_Os02g11130, LOC_Os04g40970, LOC_Os01g24630, LOC_Os01g74000, LOC_Os09g20850, LOC_Os03g47693, LOC_Os06g20920, LOC_Os03g17530, LOC_Os03g57390, LOC_Os11g07120, LOC_Os08g28670, LOC_Os09g08770, LOC_Os08g24350, LOC_Os08g26220, LOC_Os11g41770, LOC_Os09g09740, LOC_Os06g35830, LOC_Os01g68630, LOC_Os07g44010, LOC_Os03g50320,
LOC_Os05g32490, LOC_Os12g09430, LOC_Os07g06680, LOC_Os04g43550, LOC_Os07g38890, LOC_Os03g08220, LOC_Os07g36490, LOC_Os08g12240, LOC_Os10g20360, LOC_Os12g07230, LOC_Os07g46920, LOC_Os10g08014, LOC_Os10g35100, LOC_Os05g09040, LOC_Os12g43770, LOC_Os11g42510, LOC_Os08g10590, LOC_Os04g29350, LOC_Os04g46540, LOC_Os11g25160, LOC_Os07g03150, LOC_Os03g61480, LOC_Os01g49710, LOC_Os01g45590, LOC_Os01g16070,
LOC_Os10g05300, LOC_Os10g27010, LOC_Os06g05970, LOC_Os01g72990, LOC_Os02g10420, LOC_Os06g43230, LOC_Os09g27260, LOC_Os11g08380, LOC_Os07g48650, LOC_Os03g39400, LOC_Os01g08410, LOC_Os02g57160, LOC_Os05g14390, LOC_Os09g19530, LOC_Os12g21950, LOC_Os03g05160, LOC_Os05g31570, LOC_Os09g19360, LOC_Os01g28474, LOC_Os11g30450, LOC_Os06g34070, LOC_Os12g29470, LOC_Os01g65904, LOC_Os05g38730, LOC_Os06g39752,
LOC_Os10g31300, LOC_Os01g02360, LOC_Os07g11540, LOC_Os05g01580, LOC_Os08g01490, LOC_Os12g34102, LOC_Os12g05990, LOC_Os08g19800, LOC_Os06g29800, LOC_Os01g08350, LOC_Os03g18530, LOC_Os12g27840, LOC_Os10g21100, LOC_Os08g42790, LOC_Os04g53996, LOC_Os11g08780, LOC_Os11g15190, LOC_Os12g12390, LOC_Os01g37650, LOC_Os01g06050, LOC_Os02g26930, LOC_Os09g09220, LOC_Os08g21990, LOC_Os05g51630, LOC_Os10g33350,
LOC_Os07g25006, LOC_Os04g17260, LOC_Os09g07550, LOC_Os01g21210, LOC_Os03g55784, LOC_Os05g51240, LOC_Os05g30120, LOC_Os07g45880, LOC_Os03g02255, LOC_Os04g45220, LOC_Os08g28980, LOC_Os05g03590, LOC_Os11g20670, LOC_Os02g32210, LOC_Os06g01400, LOC_Os06g39950, LOC_Os01g45690, LOC_Os12g24100, LOC_Os08g17010, LOC_Os04g20200, LOC_Os04g26230, LOC_Os06g39906, LOC_Os12g25830, LOC_Os11g17150, LOC_Os01g67330,
LOC_Os06g39500, LOC_Os01g57930, LOC_Os05g48540, LOC_Os12g43220, LOC_Os08g02220, LOC_Os07g49010, LOC_Os12g34880, LOC_Os01g14360, LOC_Os09g13400, LOC_Os08g43090, LOC_Os07g05840, LOC_Os11g41600, LOC_Os07g44380, LOC_Os08g10360, LOC_Os09g23370, LOC_Os01g14670, LOC_Os01g60970, LOC_Os11g03670, LOC_Os08g05420, LOC_Os01g39650, LOC_Os01g59240, LOC_Os12g42770, LOC_Os05g09640, LOC_Os01g74090, LOC_Os07g08290,
LOC_Os05g05680, LOC_Os03g53990, LOC_Os08g04530, LOC_Os02g31074, LOC_Os01g34310, LOC_Os03g21160, LOC_Os04g38410, LOC_Os01g35320, LOC_Os10g02410, LOC_Os10g21500, LOC_Os07g12950, LOC_Os06g24150, LOC_Os01g25650, LOC_Os09g38610, LOC_Os09g23550, LOC_Os01g67360, LOC_Os07g03910, LOC_Os12g37460, LOC_Os05g44770, LOC_Os08g36310, LOC_Os06g01890, LOC_Os02g38410, LOC_Os06g01160, LOC_Os01g02350, LOC_Os10g18340,
LOC_Os04g50172, LOC_Os11g39540, LOC_Os02g09250, LOC_Os05g45954, LOC_Os02g33460, LOC_Os03g48430, LOC_Os10g39110, LOC_Os08g31360, LOC_Os05g38580, LOC_Os03g13690, LOC_Os10g18740, LOC_Os11g24070, LOC_Os06g36090, LOC_Os04g21850, LOC_Os05g06140, LOC_Os05g31140, LOC_Os07g19530, LOC_Os02g15880, LOC_Os01g71094, LOC_Os07g03458, LOC_Os08g30170, LOC_Os03g01230, LOC_Os03g05650, LOC_Os05g44740, LOC_Os03g12900,
LOC_Os06g39870, LOC_Os12g22030, LOC_Os09g25770, LOC_Os01g62840, LOC_Os08g36250, LOC_Os05g06440, LOC_Os09g12090, LOC_Os01g08820, LOC_Os02g15510, LOC_Os08g45180, LOC_Os09g11860, LOC_Os06g45510, LOC_Os07g40050, LOC_Os01g13020, LOC_Os10g07576, LOC_Os10g14270, LOC_Os03g63630, LOC_Os08g02130, LOC_Os01g71710, LOC_Os06g03690, LOC_Os06g06080, LOC_Os02g05930, LOC_Os09g38490, LOC_Os07g42900, LOC_Os04g58860,
LOC_Os03g39350, LOC_Os08g15252, LOC_Os03g17850, LOC_Os03g27080, LOC_Os04g40440, LOC_Os06g34560, LOC_Os05g31080, LOC_Os09g23630, LOC_Os11g27250, LOC_Os12g25200, LOC_Os05g07670, LOC_Os03g10730, LOC_Os05g32250, LOC_Os08g45150, LOC_Os01g45090, LOC_Os08g09630, LOC_Os02g24596, LOC_Os11g09030, LOC_Os11g12470, LOC_Os10g24860, LOC_Os01g71100, LOC_Os04g05520, LOC_Os05g02620, LOC_Os12g26930, LOC_Os03g58410,
LOC_Os03g22200, LOC_Os03g53930, LOC_Os09g10010, LOC_Os11g39550, LOC_Os08g05890, LOC_Os03g22560, LOC_Os06g20890, LOC_Os09g17940, LOC_Os01g43200, LOC_Os02g39800, LOC_Os03g59300, LOC_Os06g51280, LOC_Os10g31950, LOC_Os08g29110, LOC_Os12g05470, LOC_Os01g14950, LOC_Os03g61080, LOC_Os02g08050, LOC_Os05g51070, LOC_Os08g01350, LOC_Os09g02270, LOC_Os08g29040, LOC_Os09g16860, LOC_Os05g43820, LOC_Os05g25850,
LOC_Os03g06480, LOC_Os11g26880, LOC_Os10g03750, LOC_Os11g07810, LOC_Os02g27590, LOC_Os03g04870, LOC_Os06g09350, LOC_Os11g14680, LOC_Os07g14900, LOC_Os08g09890, LOC_Os07g07680, LOC_Os07g35110, LOC_Os01g11730, TAC1, LOC_Os06g01350, LOC_Os06g44710, LOC_Os07g48660, LOC_Os01g03090, LOC_Os06g48210, LOC_Os06g01700, LOC_Os01g51634, LOC_Os02g37180, LOC_Os12g12570, LOC_Os02g35590, LOC_Os05g34325,
LOC_Os08g32850, LOC_Os06g21900, LOC_Os12g02660, LOC_Os10g20320, LOC_Os07g30430, LOC_Os11g22480, LOC_Os01g03010, LOC_Os04g06090, LOC_Os08g43960, LOC_Os03g63220, LOC_Os10g21290, LOC_Os01g42030, LOC_Os07g02540, LOC_Os03g17030, LOC_Os02g06754, LOC_Os02g19880, LOC_Os09g26300, LOC_Os03g57880, LOC_Os08g06120, LOC_Os06g17490, LOC_Os08g43300, LOC_Os01g15560, LOC_Os08g02000, LOC_Os03g19610, LOC_Os08g29980,
LOC_Os08g40490, LOC_Os02g50620, LOC_Os03g47670, LOC_Os09g38268, LOC_Os02g38700, LOC_Os01g42550, LOC_Os05g23380, LOC_Os01g74070, LOC_Os01g38540, LOC_Os06g32660, LOC_Os03g64310, LOC_Os07g49000, LOC_Os08g05640, LOC_Os05g46680, LOC_Os07g07709, LOC_Os03g27190, LOC_Os07g45940, LOC_Os05g46940, LOC_Os03g29290, LOC_Os06g02304, LOC_Os08g18730, LOC_Os03g58180, LOC_Os04g29550, LOC_Os01g23740, LOC_Os10g40510,
LOC_Os10g36710, LOC_Os10g14800, LOC_Os03g24270, AL1, LOC_Os08g21570, LOC_Os02g43194, LOC_Os11g10110, LOC_Os06g31000, LOC_Os06g39738, LOC_Os11g16440, LOC_Os08g23620, LOC_Os10g40990, LOC_Os07g31210, LOC_Os07g02090, LOC_Os10g20450, LOC_Os08g25870, LOC_Os08g30660, LOC_Os01g74460, LOC_Os11g17370, LOC_Os07g07750, LOC_Os04g34140, LOC_Os10g33660, LOC_Os09g17329, LOC_Os11g42160, LOC_Os01g09170,
LOC_Os05g35190, LOC_Os10g21410, LOC_Os07g25780, LOC_Os01g47470, LOC_Os04g08370, LOC_Os03g09230, LOC_Os08g38400, LOC_Os04g45610, LOC_Os12g26190, LOC_Os09g20640, LOC_Os04g28234, LOC_Os06g06250, LOC_Os10g36100, LOC_Os12g17240, LOC_Os05g04500, LOC_Os09g28100, LOC_Os11g35320, LOC_Os01g58039, LOC_Os12g33165, LOC_Os03g37500, LOC_Os05g50280, LOC_Os11g30350, LOC_Os03g24790, LOC_Os06g04670, LOC_Os02g47390,
LOC_Os11g46080, LOC_Os03g13350, LOC_Os06g06370, LOC_Os11g03980, LOC_Os09g01650, LOC_Os03g56784, LOC_Os12g34104, LOC_Os06g03230, LOC_Os08g01650, LOC_Os05g31760, LOC_Os01g02040, LOC_Os11g02750, LOC_Os10g08780, LOC_Os11g38680, LOC_Os01g45970, LOC_Os11g14880, LOC_Os10g34000, LOC_Os09g37620, LOC_Os01g04840, LOC_Os08g27580, LOC_Os07g18944, LOC_Os09g08670, LOC_Os03g46840, LOC_Os04g54260, LOC_Os04g38010,
LOC_Os07g15870, LOC_Os12g20240, LOC_Os03g43820, LOC_Os03g48410, LOC_Os09g24620, LOC_Os11g39600, LOC_Os07g28670, LOC_Os09g29610, LOC_Os03g04680, LOC_Os08g25864, ChrSy.fgenesh.gene.28, LOC_Os06g33210, LOC_Os12g34210, LOC_Os11g13810, LOC_Os02g06440, LOC_Os11g47690, LOC_Os07g14850, LOC_Os10g22840, LOC_Os01g06900
